TCA cycle in Zobellia galactanivorans DsiJT

Genome GCF_000973105.1 (Bacteroidota); 11 of 16 orthologous groups present.

- GltA, Citrate synthase (COG0372; EC 2.3.3.16): ZOBGAL_RS12040 (WP_013993886.1, 428 aa)
- AcnA, Aconitase A (COG1048; EC 4.2.1.3): ZOBGAL_RS14035 (WP_013994310.1, 755 aa)
- IcdM, Isocitrate dehydrogenase (COG2838; EC 1.1.1.42): ZOBGAL_RS00070 (WP_013991401.1, 739 aa)
- LeuB, Isocitrate dehydrogenase (COG0473; EC 1.1.1.42): ZOBGAL_RS17880 (WP_013995126.1, 354 aa), ZOBGAL_RS21455 (WP_013995881.1, 351 aa), ZOBGAL_RS22205 (WP_013996046.1, 372 aa)
- SucA, 2-oxoglutarate dehydrogenase complex, dehydrogenase (E1) component (COG0567; EC 1.2.4.2): ZOBGAL_RS10990 (WP_013993681.1, 937 aa)
- SucD, Succinyl-CoA synthetase, alpha subunit (COG0074; EC 6.2.1.5): ZOBGAL_RS21280 (WP_013995844.1, 290 aa)
- SucC, Succinyl-CoA synthetase, beta subunit (COG0045; EC 6.2.1.5): ZOBGAL_RS13585 (WP_013994208.1, 397 aa)
- SdhA, Succinate dehydrogenase, flavoprotein subunit (COG1053; EC 1.3.5.1): ZOBGAL_RS08630 (WP_013993183.1, 667 aa)
- SdhB/FrdB, Succinate dehydrogenase, Fe-S protein subunit (COG0479; EC 1.3.5.1): ZOBGAL_RS08635 (WP_013993184.1, 248 aa)
- FumC, Fumarase hydratase, class II (COG0114; EC 4.2.1.2): ZOBGAL_RS19015 (WP_046287601.1, 465 aa)
- Mdh, Malate dehydrogenase (COG0039; EC 1.1.1.37): ZOBGAL_RS13005 (WP_013994094.1, 308 aa)
Not found in this genome: AcnB (COG1049), Icd (COG0538), TtdA (COG1951), FumA (COG1838), AllD (COG2055)
